# Protein modification > cysteine disulfide formation > apoplast > atypical quiescin sulfhydryl oxidase (QSOX)

Organism: Coffea canephora
Source: MapMan bin assignment (PLAZA 5.0)

Genes assigned to this bin (1):
- Cc11_g09050

Identifier: 18.12.4.1
Parent bin: Protein modification > cysteine disulfide formation > apoplast
